Pathway: Pantothenate and CoA biosynthesis - Emydura macquarii macquarii (eastern short-necked turtle)
KEGG pathway emq00770
Organism: Emydura macquarii macquarii (eastern short-necked turtle) (Eukaryotes > Animals > Reptiles > Testudines)
Derived from the reference map by orthology, which does not show that the pathway is active here.
Only part of this genome's gene assignments is listed here.
Class: Metabolism > Metabolism of cofactors and vitamins

Reactions
* (R)-4'-Phosphopantothenoyl-L-cysteine => Pantetheine 4'-phosphate. (R)-4'-Phosphopantothenoyl-L-cysteine <=> Pantetheine 4'-phosphate + CO2 (R03269, EC 4.1.1.36). Catalysed by phosphopantothenoylcysteine decarboxylase: PPCDC (137144417).
* Pantothenate => D-4'-Phosphopantothenate. ATP + Pantothenate <=> ADP + D-4'-Phosphopantothenate (R03018, EC 2.7.1.33). Catalysed by type II pantothenate kinase: PANK2 (137143714), PANK1 (137156132), PANK3 (137165382).
* Pantetheine 4'-phosphate <=> Dephospho-CoA. Dephospho-CoA + H2O <=> Pantetheine 4'-phosphate + AMP (R03036, EC 3.6.1.9). Catalysed by ectonucleotide pyrophosphatase/phosphodiesterase family member 1/3: ENPP3 (137152173), ENPP1 (137152174).
* CoA + Apo-[acyl-carrier protein] => Acyl-carrier protein + Adenosine 3',5'-bisphosphate. CoA + Apo-[acyl-carrier protein] <=> Adenosine 3',5'-bisphosphate + Acyl-carrier protein (R01625, EC 2.7.8.-). Catalysed by 4'-phosphopantetheinyl transferase: AASDHPPT (137166036).
* 5,6-Dihydrouracil <=> Uracil. 5,6-Dihydrouracil + NADP+ <=> Uracil + NADPH + H+ (R00978, EC 1.3.1.2). Catalysed by dihydropyrimidine dehydrogenase (NADP+): DPYD (137146844).
* 3-Ureidopropionate => beta-Alanine. 3-Ureidopropionate + H2O <=> beta-Alanine + CO2 + Ammonia (R00905, EC 3.5.1.6). Catalysed by beta-ureidopropionase: UPB1 (137154401).
* Pantetheine => Pantetheine 4'-phosphate. ATP + Pantetheine <=> ADP + Pantetheine 4'-phosphate (R02971, EC 2.7.1.33). Catalysed by type II pantothenate kinase: PANK2, PANK1, PANK3.
* N-((R)-Pantothenoyl)-L-cysteine => (R)-4'-Phosphopantothenoyl-L-cysteine. ATP + N-((R)-Pantothenoyl)-L-cysteine <=> ADP + (R)-4'-Phosphopantothenoyl-L-cysteine (R04391, EC 2.7.1.33). Catalysed by type II pantothenate kinase: PANK2, PANK1, PANK3.
